DNA replication in Haematospirillum jordaniae

Class: Genetic information processing. Proteins placed by automatic annotation (unreviewed entries).

Member: ribonucleoside-diphosphate reductase (EC 1.17.4.1). Genes: AY555_01120 (A0A143DBA2), AY555_01125 (A0A143DBH9)
  a 2'-deoxyribonucleoside 5'-diphosphate + [thioredoxin]-disulfide + H2O = a ribonucleoside 5'-diphosphate + [thioredoxin]-dithiol [RHEA:23252]
